AMP biosynthesis via salvage pathway in Umbelopsis isabellina

Class: Purine metabolism. Proteins placed by automatic annotation (unreviewed entries).

Sub-pathway: AMP from adenine
Step 1 of 1: adenine phosphoribosyltransferase (EC 2.4.2.7). Genes: INT43_000644 (A0A8H7UGB8)
  AMP + diphosphate = 5-phospho-alpha-D-ribose 1-diphosphate + adenine [RHEA:16609]

Sub-pathway: AMP from adenosine
Step 1 of 1: adenosine kinase (EC 2.7.1.20). Genes: INT43_005918 (A0A8H7PKF2)
  adenosine + ATP = AMP + ADP + H(+) [RHEA:20824]
